MapMan bin: Protein modification > phosphorylation > protein serine/threonine phosphatase superfamily > PPP Fe-Zn-dependent phosphatase families > PP4-class phosphatase complex > catalytic component PP4c
Species: Prasinoderma coloniale
Database: MapMan bin assignment (PLAZA 5.0)
Identifier: 18.4.25.1.3.1
Parent bin: Protein modification > phosphorylation > protein serine/threonine phosphatase superfamily > PPP Fe-Zn-dependent phosphatase families > PP4-class phosphatase complex

Genes assigned to this bin (1):
- PRCOL_00003332
